Organism: Streptosporangium roseum DSM 43021. Proteins placed by automatic annotation (unreviewed entries).

Member: ribonucleoside-diphosphate reductase (EC 1.17.4.1). Genes: Sros_6268 (D2AYL0), Sros_6269 (D2AYL1)
  a 2'-deoxyribonucleoside 5'-diphosphate + [thioredoxin]-disulfide + H2O = a ribonucleoside 5'-diphosphate + [thioredoxin]-dithiol [RHEA:23252]

Pathway: DNA replication (genetic information processing) in Streptosporangium roseum DSM 43021.
